UMP biosynthesis via de novo pathway in Pseudohaemophilus paraphrohaemolyticus

Class: Pyrimidine metabolism. Proteins placed by automatic annotation (unreviewed entries).

Sub-pathway: orotate from (S)-dihydroorotate (quinone route)
Step 1 of 1: dihydroorotate dehydrogenase (quinone) (EC 1.3.5.2). Genes: pyrD (DPV92_00120, A0A369ZT75)
  (S)-dihydroorotate + a quinone = orotate + a quinol [RHEA:30187]

Sub-pathway: UMP from orotate
Step 1 of 2: orotate phosphoribosyltransferase (EC 2.4.2.10). Genes: pyrE (DPV92_01650, A0A369ZVB2)
  orotidine 5'-phosphate + diphosphate = orotate + 5-phospho-alpha-D-ribose 1-diphosphate [RHEA:10380]
Step 2 of 2: orotidine-5'-phosphate decarboxylase (EC 4.1.1.23). Genes: pyrF (DPV92_01190, A0A369ZSA2)
  orotidine 5'-phosphate + H(+) = UMP + CO2 [RHEA:11596]
